Signaling Pathways

Organism: Xenopus tropicalis
Source: Reactome R-XTR-162582

Inferred computationally, by protein orthology, from the curated human pathway; names of forms and residue numbers follow that pathway's proteins.

PMID: 19536106, 18483217, 19648010, 21252999, 15863030, 17084981, 21781017, 19458711, 19379690, 15520807, 17604717, 16939974, 19762341, 19935667, 15450248, 16260143, 17496910, 11742412, 19619488, 18043707

Child pathways:
- Signaling by TGFB family members
- MTOR signalling
- Signaling by NOTCH
- Signaling by Hippo
- Signaling by Hedgehog
- Signaling by Erythropoietin
- Signaling by WNT
- Integrin signaling
- Signaling by GPCR
- Signaling by Non-Receptor Tyrosine Kinases
- Intracellular signaling by second messengers
- MAPK family signaling cascades
- Death Receptor Signaling
- Signaling by Receptor Tyrosine Kinases
- Signaling by Nuclear Receptors
- Signaling by Rho GTPases, Miro GTPases and RHOBTB3

Members (sub-pathways included) (1416): 10694, 1175, 1177, 1188, 1190, 135315770, 160703832, 2182, 2213, 347910408, 3860, 3877, 3879, 3884, 3902, 46504480, 46508122, 4860, 4921, 5004, 5585, 6771, 6774, 6776, 6779, 6786, 6789, 7447, 7748, 8371, 8713, 8966, 8967, 9132, 9172, 9208, 9250, A0A1B8XX76, A0A6I8PNV7, A0A6I8PZ96, A0A6I8RF66, A0A6I8RGR7, A0A6I8RSJ7, A0A6I8RYW8, A0A6I8SI89, A0A803J6M0, A0A803JJ42, A0A803JX40, C113802, C119619, LOC100170611, LOC100485429, LOC100485548, LOC100486257, LOC100486672, LOC100486839, LOC100486870, LOC100487067, LOC100487632, LOC100487777, LOC100489149, LOC100490589, LOC100491504, LOC100491547, LOC100491968, LOC100492238, LOC100494566, LOC100498553, LOC101731190, LOC101732071, LOC101732366, LOC101732936, LOC101733213, LOC101733298, LOC101733866, LOC108648060, LOC108648117, LOC116406441, LOC116407540, LOC116407737, LOC116411633, LOC116411635, aaas, aamp, abcd3, abhd12, abhd17a, abhd17b, abhd17c, abhd6, abi1, abi2, abl1, abl2, acbd5, actc1, actg1, actn1, actr3, acvr1b, acvr1c, acvr2a, acvr2b, acvrl1, adam17, adcy1, adcy4, adcy5, adcy6, adcy7, adcy8, add3, adh1a, adh1b, adh7, adora2a, adora2b, adra1a, adra1b, adra1d, adra2a, adra2b, adra2c, adrb2, ahctf1, akap12, akt1s1, aldh1a1, aldh1a2, aldh1a3, aldh3a2, aldh8a1, alkal1, alkal2, amer1, amigo2, amot, amotl1, angpt1, ankle2, anln, anos1, anxa1.2, ap2a1, ap2b1, ap2m1, apbb1ip, apc, aph1a, app, ar, araf, arap2, arap3, areg, arfgap3, arhgap1, arhgap10, arhgap11a, arhgap12, arhgap17, arhgap18, arhgap19, arhgap20, arhgap21, arhgap22, arhgap23, arhgap24, arhgap26, arhgap27, arhgap29, arhgap30, arhgap31, arhgap32, arhgap33, arhgap35, arhgap4, arhgap40, arhgap42, arhgap5, arhgap6, arhgap9, arhgdia, arhgdib, arhgef10, arhgef11, arhgef12, arhgef15, arhgef16, arhgef17, arhgef19, arhgef2, arhgef26, arhgef28, arhgef3.2, arhgef37, arhgef38, arhgef39, arhgef4, arhgef6, arhgef7, arl13b, armc10, arpc1a, arpc1b, arpc2, arpc4, arpc5, arrb1, arrb2, ash2l, atp1b4, atp6ap1.2, atp6v0a1, atp6v0a2, atp6v0a4, atp6v0b, atp6v0d1, atp6v0d2, atp6v0e1, atp6v1a, atp6v1b1, atp6v1b2, atp6v1c1, atp6v1c2, atp6v1d, atp6v1e1, atp6v1f, atp6v1g1, atp6v1g3, atp6v1h, aurkb, avpr1a, avpr1b, avpr2, axin2, axl, b9d2, baiap2, baiap2l1, baiap2l2, bambi, basp1, bcap31, bcar1, bcl9, bcl9l, bcr, bdnf, birc2, birc5l, bmp10, bmp2, bmpr1a, bmpr1b, bmpr2, brap, btc, btk, btrc, bub1, bub1b, bub3, c1qbp, c3ar1, c5ar1, calcb, calcr, camk2a, carm1, casp3.2, casr, cav1, cav2, cavin1, cbfb, cby1, ccdc88a, cck, ccnd1, ccne1, ccnk, ccnt2, ccp110, cct2, cct6a, cct7, cd28, cd86, cdc14a, cdc14b, cdc20, cdc37, cdc42, cdc42ep1, cdc42ep2, cdc42ep3, cdc42ep4, cdc73, cdca8, cdh3, cdh5, cdk1, cdk2, cdk4, cdk5, cdk9, cdkn1b, cdon, cenpc, cenpe, cenpf, cenph, cenpi, cenpk, cenpl, cenpm, cenpn, cenpo, cenpp, cenps, cenpt, cenpu, cep97, cer1, cftr, cgn, chn1, chrdl1, chrm1, chrm2, chrm3, chrm4, chrm5, chuk, cilp, ckap4, ckb, clasp1, clta, cltb, cltc, cmklr1, cnr1, cnr2, col4a1, col7a1, col9a1, col9a2, col9a3, cops2, cops4, cpd, cpne8, cpsf7, crabp1, crabp2, creb1, crh.2, crhbp, crhr1.2, crk, csk, csnk1a1, csnk1e, ctbp1, ctnna1, ctnnb1, ctnnd1, ctsd, ctsg, cul1, cul3, cyba, cybb, cyfip1, cyfip2, cyp26a1, cyp26b1, cyp26c1, daam1, dagla, daglb, dbt, ddrgk1, ddx39b, ddx4, ddx5, def6, depdc1b, derl2, dgka, dgkb, dgkd, dgke, dgkh, dgki, dgkk, dgkq, dgkz, dhh, dhrs3, dhrs9, disp2, dkk1, dkk2, dlat, dlc1, dld, dlg5, dnajc27, dnmbp, dock1, dock11, dock2, dock3, dock4, dock5, dock7, dock8, drd1, drd5, dsg1, dsn1, dtx1, dtx2, dtx4, dusp1, dusp10, dusp16, dusp4, dusp5, dusp6, dusp7, dusp9, dvl2, dync1i1, dync1i2, dync1li1, dync1li2, dynll1, e2f4, e2f5, ece1, ece2, ect2, edn1, edn2, edn3, ednra, ednrb, eef2k, efcab7, egf, egfr, eif4b, eif4g1, elmo1, elmo2, emc3, emd, ep300, epo, epor, epsti1, erbb4, ercc6l, erlec1, esr1, esr2, esyt1, etv4, evc, evc2, f11r, f2, f2r, f2rl1, f2rl2, f2rl3, faf2, fam135a, fam13b, fam169a, fam91a1, farp1, fas, faslg, fermt2, fes, ffar2, fgd1, fgd4, fgf1, fgf10, fgf16, fgf19, fgf2, fgf22, fgf23.2, fgf3, fgf4, fgf5, fgf6, fgf8, fgf9, fgfbp1, fgfbp2, fgfbp3, fgfr1, fgfr2, fgfr3, fgfr4, fgfrl1, flna, flot1, flot2, flrt1, flrt2, flrt3, flt3, flt4, fmnl3, fn1, fnta, fntb, foxa1, foxo3, frat2, frk, frs2, frs3, fst, fstl1, fstl3, furin, fuz, fyn, fzd2, fzd3, fzd4, fzd5, fzd6, fzd8, gab1, gab2, gabbr1, gabbr2, galnt3, gas1, gata3, gatad2a, gatad2b, gcg, gcgr, gdf2, gfod1, gga3, gip, gipc1, gipr, gja1, gli1, gli2, gli3, glp2r, gna11, gna13, gna14, gnai1, gnai2, gnai3, gnal, gnaq, gnat1, gnat2, gnaz, gnb1, gnb3, gnb4, gnb5, gng10, gng12, gng3, gng4, gng7, gngt1, gnrhr, gopc, gpbar1, gper1, gpnmb, gpr132, gpr143, gpr161, gpr18, gpr183.2, gpr68, gps1, gpsm1, gpsm2, grap, grap2, grb10, grb2, grb7, grk3, grk6, grm1, grm3, grm5, grm7, grm8, grm8l, gsk3b, gtf2a2, gtf2f1, gtf2f2, h2ac13, h2ac17, h2ax.2, h2bc11, h2bc21, h4c3, hbegf, hdac1, hdac2, hdac3, hebp1, hgf, hgfac, hhat, hhip, hif1a, hmox2, hnrnpa1, hnrnpc, hpn, hrh1, hrh2, hsp90aa1.2, hsp90ab1, hspe1, htr1e, htr1f, htr2a, htr2b, htr2c, htr6, ide, ift122, ift140, ift172, ift52, ift88, igf1, igf1r, igf2, ihh, ikbkb, ikbkg, incenp, inha, inhba, inhbb, insr, intu, iqce, iqgap1, iqgap2, iqgap3, irs1, itch, itga2b, itga8, itgav, itgb1, itgb3, itgb5, itgb6, itgb8, itpr1, itpr2, itpr3, jak2, jak3, jup, kat2b, kat5, kctd10, kdm1a, kdm4b, kdm4c, kdr, khdrbs1, khdrbs2, khdrbs3, kidins220, kit, kitlg, kl, klb, kmt2b, knl1, kremen1, kremen2, ktn1, lamtor1, lamtor2, lamtor3l, lamtor4, lamtor5, lats1, lats2, lbr, lck, lef1, leo1, letm1, lgr4, lgr5, limk1, lman1, lmnb1, lpar1, lpar2, lpar3, lpar4, lpar6, lrp5, lrp6, lta, ltb4r2, ltbp1, ltk, lyn, lypla1, mad1l1, mad2l1, madd, maml1, maml2, maml3, mamld1, map3k7, mapk1, mapk11, mapk12, mapk14, mapk4, mapk6, mapk8, mapre1, mbd3, mc1r, mc3r, mc5r, mcf2l, mchr1.2, mdk, med1l, men1, met, mfn1, mfn2, mgll, mib2, mis12, mknk1, mkrn1, mks1, mlst8, mmp13l, mmp14, mmp16, mmp19l, mmp2, mmp3, mmp9.2, mob1b, mpp7, mrtfa, msi2, mst1, mta1, mta2, mtmr1, mtmr4, mtr, myd88, myh11, myl6, myl9, myo19, myo9a, myo9b, ncbp1, ncbp2, ncf1, ncf2, ncf4, nck1, nck2, nckap1, nckap1l, ncoa3, ncstn, ndc80, nde1, ndel1, ndufa5, ndufs3, net1, nf2, nfkbia, ngef, ngf, ngfr, nhs, nipsnap2, nlk, nmu, nmur1, nmur2, nog, notch1, nox1, npb, npy, npy1r, npy2r, npy4r, npy5r, nr5a2, nrp1, nsl1, nsmaf, ntf3, ntf4, ntrk1, ntrk2, nts, ntsr2, nudc, numb, nup107, nup133, nup37, nup43, nup85, nup98, ocrl, ophn1, opn1lw, opn1sw, opn4, opn5, oprd1, oprk1, oprl1, oprm1, os9, osbpl11, otud3, oxt, oxtr, p2ry1, p2ry10, p2ry11, p2ry12, p2ry13, p2ry14, p2ry4, p4hb, pafah1b1, pag1, pak1, pak2, pak3, pak4, pak6, paqr3, pard3, pard6b, parp1, pcdh7, pcsk5, pcsk6, pde10a, pde1a, pde1b, pde3b, pde4a, pde4b, pde4c, pde4d, pde5a, pde6a, pde6b, pde7b, pde8b, pdgfb, pdgfc, pdgfd, pdgfra, pdgfrb, pdha1, pdhb, pdhx, pdk1, pdk3, pdk4, pdpk1, pdyn, pea15, peak1, pebp1.2, penk, pfn2, pgk1, phip, pik3ca, pik3cb, pik3cg, pik3r1, pik3r2, pik3r3, pik3r5, pik3r6, pin1, pip4k2a, pip4k2b, pip5k1b, pip5k1c, pkn2, pkp4, pla2g4a, plat, plcb1, plcb2, plcb3, plcb4, plcg1, pld1, pld2, plekhg1, plekhg2, plekhg5, plg, plk1, plppr1, plppr3, plppr4, plppr5, plxna1, plxnb1, pmch, pmepa1, pmf1, pmp2, pnoc, polr2b, polr2c, polr2d, polr2e, polr2f, polr2h, polr2i, polr2j, polr2k, pomc, ppid, ppm1a, ppp1cb, ppp1cc, ppp1r12a, ppp1r14a, ppp1r1b, ppp2ca, ppp2cb, ppp2r1a, ppp2r1b, ppp2r5a, ppp2r5b, ppp2r5c, ppp2r5e, ppp5c, prex1, prex2, prickle1, prkaca, prkar1a, prkar1b, prkar2a, prkar2b, prkcb, prkcd, prkcg, prmt1, psen1, psen2, psenen, psma1, psma2, psma3, psma4, psma5, psma6, psma7, psmb1, psmb2, psmc1, psmc2, psmc3, psmc4, psmc5, psmc6, psmd1, psmd11, psmd12, psmd13, psmd14, psmd2, psmd3, psmd6, psmd7, psmd8, ptafr, ptbp1, ptch1, pten, ptger1, ptger2, ptger3, ptger4, ptges3, ptgfr, ptgir, pth1r, pth2r, pthlh, ptk6, ptpn1, ptpn11, ptpn12, ptpn18, ptpn2, ptpn3, ptpn6, ptpra, qrfp, qrfpr, rab7a, rac2, rac3, racgap1, rack1, raf1, ralbp1, ralgds, ramp1, ranbp2, rangap1, rap1b, rapgef1, rapgef3, rapgef4, rasa1, rasal2, rasgef1a, rasgrf2, rasgrp1, rasgrp2, rasgrp3, rasgrp4, rbbp4, rbbp5, rbbp6, rbbp7, rbl1, rbm39, rbmx, rbpj, rbx1, rcc2, rdh10, rdh13, rdh16, rdh16.2, rdh16.3, rdh5, rdh7, rdh7.2, rgr, rgs12, rgs13, rgs14, rgs16, rgs17, rgs18, rgs19, rgs2, rgs20, rgs4, rgs5, rgs6, rgs8, rheb, rho, rhoa, rhob, rhobtb1, rhobtb2, rhoc, rhof, rhog, rhoh, rhoj, rhoq, rhot2, rhov, rhpn1, rhpn2, ripk2, rln3, rnd1, rnd3, rnf111, rnf146, rnf20, rnf43, rock1, rock2, ror1, ror2, rpgrip1l, rps27, rps27a, rps6, rps6ka1, rps6ka2, rps6ka3, rps6kb1, rptor, rraga, rragc, rragd, rras2, rrh, rspo1, rspo2, rspo3, runx1, ruvbl1, rxfp1, ryk, s100p, s1pr1, s1pr2, s1pr3, s1pr4, s1pr5, sack1b, sack1d, sall4, samm50, sav1, scfd1, scube2, sdr16c5, sec13, seh1l, sel1l, senp1, sfpq, sgo2, sh2b2, sh2b3, sh2d2a, sh3rf1, shb, shc2, shc3, shh, shmt2, ska2, ski, skil, slc1a5, slitrk3, slitrk5, smad1, smad2, smad4, smad7, smad9, smarca4, smo, smpd3, smurf1, smurf2, snap23, snw1, snx3, socs3, sos1, sos2, sowahc, sox13, sox17a, sox2, sox4, sox6, sox7, sox9, sp1, spc25, spen, sphk1, spint2, spop, spopl, sppl2a, sppl2b, spry1, spry2, sptan1, sptb, sptbn2, sptbn4, sqstm1, src, srgap1, srgap3, sst, sstr1, sstr2, sstr3, sstr4, sstr5, stap2, stard13, stard8, stat1, stat5b, stat6, stbd1, stip1, stk3, stk38, stmn2, stom, strap, strn, stub1, stx5, sufu, syk, syvn1, t2r15, t2r24, t2r3, t2r30, t2r35, t2r37, t2r4, t2r42, t2r43, t2r48, t2r49, t2r53, t2r9, taar1, tac3, tacr3, tagap, taok1, tas2r39, tas2r4, tas2r7, tbxa2r, tcf7l1, tcirg1, tec, tek, tert, tex2.2, tfdp1, tfdp2, tgfa, tgfb1, tgfb2, tgfbr1, tgfbr2, tgfbr3, tgif1, tgif2, thbs1, thbs2, thbs3, thbs4, tiam1, timp1, timp2, tjp2, tle1, tle2, tle4, tln1, tmed2, tmed5, tmem59, tmem87a, tmod3, tnfaip1, tnfrsf1a, tns4, tor1aip1, tor1aip2, tpm4, tra2b, tradd, traf1, traf2, traf6, trak1, trak2, trh, trhr, trpc3, trpc6, trrap, tsc1, tsc2, ttc21b, tuba1b, tulp3, twf1, uba52, ubc, ubxn11, ulk3, usf1, usf2, usp7, usp8, usp9x, uts2b, uts2r, vamp3, vangl1, vangl2, vapb, vav1, vav3, vcp, vegfa, vegfb, vegfd, vim, vip, vipr1, vps26a, vps29, vps35, vrk3, vwf, wasf1, wasf2, wasf3, wdr11, wdr19, wdr5, wdr6, wls, wnt1, wnt10a, wnt10b, wnt11, wnt16, wnt2, wnt2b, wnt3, wnt3a, wnt4, wnt5a, wnt5b, wnt6, wnt7a, wnt7b, wnt8a, wnt8b, wnt9a, wnt9b, wwp1, wwp2, wwtr1, xpo1, yap1, ybx1, yes1, ykt6, ywhab, ywhae, ywhaz, yy1, zap70, zdhhc21, zdhhc7, zfyve16, znf217, znf512b, znrf3, zranb1, zw10, zwilch